Organism: Lotus japonicus
Source: MapMan bin assignment (PLAZA 5.0)

Genes assigned to this bin (7):
Lj4g0017861, Lj2g0013161, Lj4g0018288, Lj4g0014150, LjContig00272g0009946, Lj4g0013898, Lj4g0026036

MapMan bin: External stimuli response > pathogen > effector-triggered immunity (ETI) network > TNL-mediated effector-triggered immunity > regulatory protein (NRG)
Identifier: 26.9.2.1.3
Parent bin: External stimuli response > pathogen > effector-triggered immunity (ETI) network > TNL-mediated effector-triggered immunity
